Protein homeostasis > ubiquitin-proteasome system > 26S proteasome > 19S regulatory particle > non-ATPase components > regulatory component RPN5
Solanum lycopersicum, MapMan bin assignment (PLAZA 5.0)

Identifier: 19.2.5.2.2.4
Parent bin: Protein homeostasis > ubiquitin-proteasome system > 26S proteasome > 19S regulatory particle > non-ATPase components

Genes assigned to this bin (2):
- LOC101249344 (26S proteasome non-ATPase regulatory subunit 12 homolog B-like)
- LOC101263403 (26S proteasome non-ATPase regulatory subunit 12 homolog A)
